L-phenylalanine degradation in Chryseobacterium piperi

Class: Amino-acid degradation. Proteins placed by automatic annotation (unreviewed entries).

Other members. Genes: IQ37_02015 (A0A086BM08)
